Organism: Fusarium tjaetaba. Proteins placed by automatic annotation (unreviewed entries).

Member: molybdopterin synthase (EC 2.8.1.12). Genes: cnxH (FTJAE_2450, A0A8H5W5J6)
  2 [molybdopterin-synthase sulfur-carrier protein]-C-terminal-Gly-aminoethanethioate + cyclic pyranopterin phosphate + H2O = molybdopterin + 2 [molybdopterin-synthase sulfur-carrier protein]-C-terminal Gly-Gly + 2 H(+) [RHEA:26333]
Member: molybdopterin molybdotransferase (EC 2.10.1.1); molybdopterin adenylyltransferase (EC 2.7.7.75). Genes: FTJAE_13498 (A0A8H5QFM5), FTJAE_6446 (A0A8H5VUW4)
  adenylyl-molybdopterin + molybdate = Mo-molybdopterin + AMP + H(+) [RHEA:35047]
  molybdopterin + ATP + H(+) = adenylyl-molybdopterin + diphosphate [RHEA:31331]
Member: molybdopterin-synthase adenylyltransferase (EC 2.7.7.80); molybdopterin synthase sulfurtransferase (EC 2.8.1.11). Genes: uba4 (FTJAE_8389, A0A8H5VLZ8)
  [molybdopterin-synthase sulfur-carrier protein]-C-terminal Gly-Gly + ATP + H(+) = [molybdopterin-synthase sulfur-carrier protein]-C-terminal Gly-Gly-AMP + diphosphate [RHEA:43616]
  [molybdopterin-synthase sulfur-carrier protein]-C-terminal Gly-Gly-AMP + S-sulfanyl-L-cysteinyl-[cysteine desulfurase] + AH2 = [molybdopterin-synthase sulfur-carrier protein]-C-terminal-Gly-aminoethanethioate + L-cysteinyl-[cysteine desulfurase] + A + AMP + 2 H(+) [RHEA:48612]
Member: GTP 3',8-cyclase (EC 4.1.99.22). Genes: FTJAE_13029 (A0A8H5V9Q0)
  GTP + AH2 + S-adenosyl-L-methionine = (8S)-3',8-cyclo-7,8-dihydroguanosine 5'-triphosphate + 5'-deoxyadenosine + L-methionine + A + H(+) [RHEA:49576]
Member: cyclic pyranopterin monophosphate synthase (EC 4.6.1.17). Genes: FTJAE_13030 (A0A8H5VBK9)
  (8S)-3',8-cyclo-7,8-dihydroguanosine 5'-triphosphate = cyclic pyranopterin phosphate + diphosphate [RHEA:49580]
Other members. Genes: cnxG (FTJAE_11577, A0A8H5VDP6)

Pathway: molybdopterin biosynthesis (cofactor biosynthesis) in Fusarium tjaetaba.
